Chromatin organisation > post-translational histone modification > histone deacetylation > HD1 histone deacetylase family > class-I histone deacetylase activities > SNL-HDA19 histone deacetylase complex > deacetylase component HDA19
Marchantia polymorpha, MapMan bin assignment (PLAZA 5.0)

Identifier: 12.3.2.1.1.2.1
Parent bin: Chromatin organisation > post-translational histone modification > histone deacetylation > HD1 histone deacetylase family > class-I histone deacetylase activities > SNL-HDA19 histone deacetylase complex

Genes assigned to this bin (1):
- Mapoly0107s0034
